XMP biosynthesis via de novo pathway in Culicoidibacter larvae

Class: Purine metabolism. Proteins placed by automatic annotation (unreviewed entries).

Sub-pathway: XMP from IMP
Step 1 of 1: IMP dehydrogenase (EC 1.1.1.205). Genes: guaB (FEZ08_10480, A0A5R8Q7T6)
  IMP + NAD(+) + H2O = XMP + NADH + H(+) [RHEA:11708]
